Organism: Zea mays Il14H
Source: MaizeGDB_E2P2_Il14H E2P2 pathway table (computationally predicted pathway/genome database)

Reactions in order:
1. δ-carotene => α-carotene (EC 5.5.1.19)
   enzyme: lycopene beta-cyclase, encoded by Zm00028ab184300, Zm00028ab241570
2. H+ + α-carotene + NADPH + dioxygen => zeinoxanthin + NADP+ + H2O (EC 1.14.99)
   no enzyme is linked to this step in the database
3. zeinoxanthin + a reduced [NADPH-hemoprotein reductase] + dioxygen => lutein + an oxidized [NADPH-hemoprotein reductase] + H2O (EC 1.14.14.158)
   no enzyme is linked to this step in the database

Genes (2): Zm00028ab184300, Zm00028ab241570

The pathway described above is: lutein biosynthesis

Identifier: PWY-5947
Pathway class: C40 Carotenoid Biosynthesis
Evidence in the reference record: computational

Summary (from the reference record of this pathway):
General information: Carotenoids with cyclic ends are integral constituents of plants, algae and cyanobacteria photosynthetic reaction centers. Animals, including humans, cannot synthesize carotenoids, although they are an essential source of retinoids and vitamin A. These isoprenoids pigments are lipid-soluble and are involved in a variety of functions including: protection against photooxidative stress through energy-dissipation of excess light absorbed by the antenna pigments; light-harvest for photosynthesis; the prominent lutein, as well as zeaxanthin, are involved in the reduction of cataract and macular degeneration; others are exploited as coloring agents in flowers and fruits to attract pollinators (and in industry as food colorant) and agents of seed dispersal; finally they are precursors for the plant growth hormone abscisic acid and vitamin A (for a succinct review of the applications of carotenoids, see [PMID 15012246]). Carotenoids are C40 isoprenoids which consist of eight isoprene units and can be divided in two major groups: carotene and xanthophylls. Carotenes are linear or cyclized hydrocarbons such as lycopene, α-carotene and β-carotene. Xanthophylls are oxygenated derivatives (epoxy, keto or hydroxyl groups) of carotenes; for example: lutein, zeaxanthin. The carotenoid composition varies from species to species; the concentration and composition of xanthophylls are affected by light intensity and the accumulation of specific carotenoids in fruit and flower chromoplasts is a highly, developmentally regulated process [PMID 12232210, 8485401]. Important carotenoids variations are observed during fruit ripening (for review, see [PMID 10205893]). Higher plant chloroplasts typically accumulate lutein, β-carotene, violaxanthin and neoxanthin in the thylakoid membrane-bound photosystems [PMID 1885603]. β-Carotene is generally found in the reaction center where it plays a critical photoprotective role by quenching triplet chlorophyll and singlet oxygen, and can undergo rapid degradation during photooxidation. Adjacent to the reaction centers, in the core complex proteins, β-carotene and lutein can be found [PMID 1885603, 8444169]. Finally, the surrounding antenna complexes contain xanthophylls (lutein, violaxanthin and neoxanthin) [PMID 1885603, 8444169]. In the chromoplasts of ripening fruits and flower petals, and in the chloroplasts of senescing leaves, the carotenoids are found in membranes or in oil bodies or other structures within the stroma. This pathway: Lutein is a xanthophyll carotenoid abundant in green leafy vegetables such as spinach and kale, but also found in other organisms. Lutein is used as an antioxidant and for blue light absorption. In some fruits and flowers, such as marigolds lutein is covalently bound to one or more fatty acids. In animals lutein is found in egg yolks, fats and the corpus luteum (endocrine structure in mammals, involved in the production of the progestogens during pregnancy). It is also found in a concentrated area of the macula, a small area of the retina responsible for central vision. Lutein is produced from δ-carotene in three steps via α-carotene and zeinoxanthin.
